A KEGG organism pathway
Organism: Mycoplasmopsis phocirhinis (Prokaryotes > Bacteria > Mycoplasmatota > Mycoplasmopsis)
The steps and any description are KEGG's general ones. This genome's genes are matched to them by orthology.
Only part of this genome's gene assignments is listed here.

Interactions and regulation (reference wiring, genes placed by orthology)
  Orthophosphate is linked to EG856_00260 [pstC] (relation type not given).
  Spermidine/Putrescine is linked to EG856_00645 [potB] (relation type not given).
  Oligopeptide is linked to the complex of EG856_02295 [oppC] + EG856_02890 [oppB] (relation type not given).
  Biotin is linked to the complex of EG856_01195 [ecfT] + EG856_01205 [ecfA1] (relation type not given).

Genes
  EG856_00260: ABC transporter permease subunit [K02037]
  EG856_02215: hypothetical protein [K11051]
  EG856_00645: ABC transporter permease [K11071]
  EG856_02890: ABC transporter permease [K15581]
  EG856_02295: ABC transporter permease [K15582]
  EG856_01195: energy-coupling factor transporter transmembrane protein EcfT [K16785]
  EG856_01205: energy-coupling factor transporter ATPase [K16786; EC 7.-.-.-]

This pathway is ABC transporters - Mycoplasmopsis phocirhinis.
KEGG pathway mphi02010
Class: Environmental Information Processing > Membrane transport
